Organism: Hungatella effluvii. Proteins placed by automatic annotation (unreviewed entries).

Member: thymidylate synthase (EC 2.1.1.45). Genes: thyA (DFR60_103363, A0A2V3Y984)
  dUMP + (6R)-5,10-methylene-5,6,7,8-tetrahydrofolate = 7,8-dihydrofolate + dTMP [RHEA:12104]

Pathway: dTTP biosynthesis (pyrimidine metabolism) in Hungatella effluvii.
